MapMan bin: Coenzyme metabolism > prenylquinone biosynthesis > ubiquinone biosynthesis > hexaprenyldihydroxybenzoate O-methyltransferase (COQ3)
Species: Trochodendron aralioides
Database: MapMan bin assignment (PLAZA 5.0)
Identifier: 7.8.3.2
Parent bin: Coenzyme metabolism > prenylquinone biosynthesis > ubiquinone biosynthesis

Genes assigned to this bin (1):
- TAR626G1318
